Organism: Komagataeibacter europaeus. Proteins placed by automatic annotation (unreviewed entries).

Sub-pathway: xanthine from guanine
Step 1 of 1: guanine deaminase (EC 3.5.4.3). Genes: guaD2 (KOEU_27430, A0A0M0EEP1)
  guanine + H2O + H(+) = xanthine + NH4(+) [RHEA:14665]

Pathway: guanine degradation (purine metabolism) in Komagataeibacter europaeus.
